Peptidoglycan recycling in Enterovibrio coralii

Class: Cell wall biogenesis. Proteins placed by automatic annotation (unreviewed entries).

Member: N-acetylglucosamine kinase (EC 2.7.1.59). Genes: nagK (ATN88_08320, A0A135I5G7)
  N-acetyl-D-glucosamine + ATP = N-acetyl-D-glucosamine 6-phosphate + ADP + H(+) [RHEA:17417]
Member: anhydro-N-acetylmuramic acid kinase (EC 2.7.1.170). Genes: anmK (ATN88_21960, A0A135I4S0)
  1,6-anhydro-N-acetyl-beta-muramate + ATP + H2O = N-acetyl-D-muramate 6-phosphate + ADP + H(+) [RHEA:24952]
Other members. Genes: nagZ (ATN88_21965, A0A135I4P9)
